# Biotin metabolism - Nanoarchaeum equitans
KEGG pathway neq00780
Organism: Nanoarchaeum equitans (Prokaryotes > Archaea > Nanobdellota > Nanoarchaeum)
Projected from a reference pathway through KEGG orthologs, so not all of it need apply to this organism.
Class: Metabolism > Metabolism of cofactors and vitamins

Biotin (vitamin H or vitamin B7) is the essential cofactor of biotin-dependent carboxylases, such as pyruvate carboxylase and acetyl-CoA carboxylase. Mammals cannot synthesize biotin, while in bacteria, fungi, and plants it is synthesized from pimelate thioester through different pathways. In E. coli and many organisms, pimelate thioester is derived from malonyl-ACP. The pathway starts with the methylation to malonyl-ACP methyl ester, followed by the fatty acid chain elongation cycle to form pimeloyl-ACP methyl ester, which is then demethylated to form pimeloyl-ACP. Pimeloyl-ACP is converted to biotin through the final four steps in the biotin bicyclic ring assembly, which are conserved among biotin-producing organisms. In B. subtilis, biotin is derived from pimeloyl-ACP formed by oxidative cleavage of long-chain acyl-ACPs. Some bacteria synthesize biotin from pimeloyl-CoA derived from pimelate. Biotin is covalently attached to biotin-dependent carboxylase by biotin protein ligase, also known as holocarboxylase synthase in mammals, to form an active holocarboxylase. After degradation of the biotinylated carboxylase into biocytin, it is further degraded by biotinidase to release free biotin, which is recycled in holocarboxylase synthesis. Biotin is catabolized by beta-oxidation of the valeric acid side chain or oxidation of sulfur in the heterocyclic ring.

Reactions:
* 3-Ketoglutaryl-[acp] methyl ester => 3-Hydroxyglutaryl-[acp] methyl ester. 3-Ketoglutaryl-[acp] methyl ester + NADPH + H+ <=> 3-Hydroxyglutaryl-[acp] methyl ester + NADP+ (R10116, EC 1.1.1.100). Catalysed by 3-oxoacyl-[acyl-carrier protein] reductase: NEQ306.
* 3-Ketopimeloyl-[acp] methyl ester => 3-Hydroxypimeloyl-[acp] methyl ester. 3-Ketopimeloyl-[acp] methyl ester + NADPH + H+ <=> 3-Hydroxypimeloyl-[acp] methyl ester + NADP+ (R10120, EC 1.1.1.100). Catalysed by 3-oxoacyl-[acyl-carrier protein] reductase: NEQ306.
